Prephenate biosynthesis in Dyella psychrodurans

Class: Metabolic intermediate biosynthesis. Proteins placed by automatic annotation (unreviewed entries).

Sub-pathway: prephenate from chorismate
Step 1 of 1: chorismate mutase (EC 5.4.99.5); prephenate dehydratase (EC 4.2.1.51). Genes: DWU99_01645 (A0A370XCL8)
  chorismate = prephenate [RHEA:13897]
  prephenate + H(+) = 3-phenylpyruvate + CO2 + H2O [RHEA:21648]
